A KEGG organism pathway
Organism: Gordonia polyisoprenivorans (Prokaryotes > Bacteria > Actinomycetota > Gordonia)
Projected from a reference pathway through KEGG orthologs, so not all of it need apply to this organism.

## Genes
* hsp90 (GPOL_174p01030): heat shock protein Hsp90 [K04079]
* trnM1 (GPOL_c11810): tRNA-Met [K14230]
* trnM2 (GPOL_c28990): tRNA-Met [K14230]
* trnM3 (GPOL_c33420): tRNA-Met [K14230]
* GPOL_c09170: putative heat shock protein 70 [K04043]
* dnaK (GPOL_c45590): chaperone protein DnaK [K04043]
* groL1 (GPOL_c08950): 60 kDa chaperonin [K04077; EC 5.6.1.7]
* groL2 (GPOL_c16000): 60 kDa chaperonin [K04077; EC 5.6.1.7]
* groL3 (GPOL_c34350): 60 kDa chaperonin [K04077; EC 5.6.1.7]

This pathway is Integrated stress response (ISR) signaling pathway - Gordonia polyisoprenivorans.
KEGG pathway gpo04156
Class: Cellular Processes > Cell growth and death
